Pathway: Peroxisome - Pseudoalteromonas agarivorans
KEGG pathway paga04146
Organism: Pseudoalteromonas agarivorans (Prokaryotes > Bacteria > other Gammaproteobacteria > Pseudoalteromonas)
The steps and any description are KEGG's general ones. This genome's genes are matched to them by orthology.
Class: Cellular Processes > Transport and catabolism

Genes
* icd (PAGA_a1680): isocitrate dehydrogenase [K00031; EC 1.1.1.42]
* icd (PAGA_a1752): isocitrate dehydrogenase [K00031; EC 1.1.1.42]
* hmgL (PAGA_a2072): hydroxymethylglutaryl-CoA lyase [K01640; EC 4.1.3.4]
* fadD (PAGA_b0889): long-chain acyl-CoA synthetase [K01897; EC 6.2.1.3]
* nudC (PAGA_a2444): NAD+ diphosphatase [K03426; EC 3.6.1.22]
* katE (PAGA_a3225): catalase [K03781; EC 1.11.1.6]
* katE (PAGA_b0413): catalase [K03781; EC 1.11.1.6]
* PAGA_a1534: superoxide dismutase, Fe-Mn family [K04564; EC 1.15.1.1]
* PAGA_a3241: superoxide dismutase, Cu-Zn family [K04565; EC 1.15.1.1]
